Organism: Thellungiella parvula
Source: PlantRegMap
Method: promoter scan with the factor's binding motif, no further support

Genes with the motif in their promoter (85):
Tp1g02120, Tp1g02560, Tp1g02570, Tp1g17480, Tp1g17790, Tp1g18190, Tp1g18690, Tp1g30140, Tp1g30260, Tp1g31440, Tp1g34060, Tp1g41460, Tp2g04160, Tp2g08820, Tp2g12770, Tp2g15320, Tp2g15690, Tp2g21830, Tp2g24060, Tp2g26160, Tp2g28350, Tp3g02210, Tp3g15800, Tp3g15930, Tp3g18040,
Tp3g20550, Tp3g20620, Tp3g21240, Tp3g21270, Tp3g23190, Tp3g28850, Tp3g30040, Tp3g30220, Tp3g30910, Tp3g33510, Tp4g00600, Tp4g01660, Tp4g03100, Tp4g04070, Tp4g05710, Tp4g18940, Tp4g20440, Tp4g25930, Tp4g27000, Tp5g01870, Tp5g05070, Tp5g07140, Tp5g09210, Tp5g10090, Tp5g11590,
Tp5g15170, Tp5g17450, Tp5g18250, Tp5g32830, Tp6g00810, Tp6g00850, Tp6g01650, Tp6g04100, Tp6g06260, Tp6g07760, Tp6g07880, Tp6g13280, Tp6g13640, Tp6g13670, Tp6g15410, Tp6g19620, Tp6g22660, Tp6g27550, Tp6g32910, Tp6g36990, Tp7g00230, Tp7g00240, Tp7g07180, Tp7g11850, Tp7g13140,
Tp7g15360, Tp7g19310, Tp7g19860, Tp7g20790, Tp7g24910, Tp7g25510, Tp7g29210, Tp7g31200, Tp7g35320, Tp7g37200

Regulon: Tp5g12050 targets
